Methane metabolism - Polynucleobacter corsicus
KEGG pathway pcos00680
Organism: Polynucleobacter corsicus (Prokaryotes > Bacteria > Betaproteobacteria > Polynucleobacter)
Derived from the reference map by orthology, which does not show that the pathway is active here.
Class: Metabolism > Energy metabolism

[Formaldehyde assimilation, serine pathway (module M00346, partly present)]
1. Glycine => L-Serine. 5,10-Methylenetetrahydrofolate + Glycine + H2O <=> Tetrahydrofolate + L-Serine (R00945, EC 2.1.2.1). Catalysed by glycine hydroxymethyltransferase: C2747_01450.
2. L-Serine => Hydroxypyruvate. L-Serine + Glyoxylate <=> Hydroxypyruvate + Glycine (R00588, EC 2.6.1.45). Catalysed by alanine-glyoxylate transaminase / serine-glyoxylate transaminase / serine-pyruvate transaminase: C2747_02270.
3. Hydroxypyruvate => D-Glycerate. Reaction R01388. No gene is listed for this step.
4. D-Glycerate => 2-Phospho-D-glycerate. D-Glycerate + ATP <=> 2-Phospho-D-glycerate + ADP (R08572, EC 2.7.1.165). Catalysed by glycerate 2-kinase: C2747_09450.
5. 2-Phospho-D-glycerate <=> Phosphoenolpyruvate. 2-Phospho-D-glycerate <=> Phosphoenolpyruvate + H2O (R00658, EC 4.2.1.11). Catalysed by enolase 1/2/3: eno (C2747_05395).
6. Phosphoenolpyruvate => Oxaloacetate. Reaction R00345. No gene is listed for this step.
7. Oxaloacetate => (S)-Malate. (S)-Malate + NAD+ <=> Oxaloacetate + NADH + H+ (R00342, EC 1.1.1.37). Catalysed by malate dehydrogenase: C2747_05835.
8. (S)-Malate => L-Malyl-CoA. Reaction R01256. No gene is listed for this step.
9. L-Malyl-CoA => Glyoxylate. Reaction R00473. No gene is listed for this step.
10. Glyoxylate => Glycine. Reaction R00588 (C2747_02270), as in step 2 of module M00346.

[Serine biosynthesis, glycerate-3P => serine (module M00020, partly present)]
1. 3-Phospho-D-glycerate => 3-Phosphonooxypyruvate. Reaction R01513. No gene is listed for this step.
2. 3-Phosphonooxypyruvate => O-Phospho-L-serine. O-Phospho-L-serine + 2-Oxoglutarate <=> 3-Phosphonooxypyruvate + L-Glutamate (R04173, EC 2.6.1.52). Catalysed by phosphoserine aminotransferase: serC (C2747_08015).
3. O-Phospho-L-serine => L-Serine. O-Phospho-L-serine + H2O <=> L-Serine + Orthophosphate (R00582, EC 3.1.3.3). Catalysed by phosphoserine phosphatase: serB (C2747_05305).

[Formaldehyde assimilation, xylulose monophosphate pathway (module M00344, partly present)]
1. Formaldehyde => Glycerone. Reaction R01440. No gene is listed for this step.
2. Glycerone => Glycerone phosphate. Reaction R01011. No gene is listed for this step.
3. Glycerone phosphate <=> D-Fructose 1,6-bisphosphate. D-Fructose 1,6-bisphosphate <=> Glycerone phosphate + D-Glyceraldehyde 3-phosphate (R01068, EC 4.1.2.13). Catalysed by fructose-bisphosphate aldolase, class II: C2747_09135.
4. D-Fructose 1,6-bisphosphate => D-Fructose 6-phosphate. D-Fructose 1,6-bisphosphate + H2O <=> D-Fructose 6-phosphate + Orthophosphate (R00762, EC 3.1.3.11). Catalysed by fructose-1,6-bisphosphatase I: C2747_02580.

[Further reactions]
* Acetate <=> Acetyl-CoA. ATP + Acetate + CoA <=> AMP + Diphosphate + Acetyl-CoA (R00235, EC 6.2.1.1). Catalysed by acetyl-CoA synthetase: acs (C2747_03815).
* (2R)-3-Sulfolactate => 3-Sulfopyruvate. (2R)-3-Sulfolactate + NAD+ <=> 3-Sulfopyruvate + NADH + H+ (R07136, EC 1.1.1.37). Catalysed by malate dehydrogenase: C2747_05835.
* L-Serine => 5,10-Methylenetetrahydromethanopterin. L-Serine + 5,6,7,8-Tetrahydromethanopterin <=> 5,10-Methylenetetrahydromethanopterin + Glycine + H2O (R09099, EC 2.1.2.1). Catalysed by glycine hydroxymethyltransferase: C2747_01450.
* 2-Phospho-D-glycerate <=> 3-Phospho-D-glycerate (R01518, EC 5.4.2.11). Catalysed by 2,3-bisphosphoglycerate-dependent phosphoglycerate mutase: gpmA (C2747_09750); 2,3-bisphosphoglycerate-dependent phosphoglycerate mutase: C2747_10215.
* Formate => CO2. Formate + NAD+ <=> H+ + CO2 + NADH (R00519, EC 1.17.1.9). Catalysed by formate dehydrogenase major subunit: fdhF (C2747_03850), C2747_06680; formate dehydrogenase iron-sulfur subunit: C2747_06675; formate dehydrogenase subunit gamma: C2747_06665; formate dehydrogenase beta subunit: C2747_03845.
* Pyruvate => Phosphoenolpyruvate. ATP + Pyruvate + H2O <=> AMP + Phosphoenolpyruvate + Orthophosphate (R00199, EC 2.7.9.2). Catalysed by pyruvate, water dikinase: ppsA (C2747_07070).
* Coenzyme F420 => Reduced coenzyme F420. Coenzyme F420 + Hydrogen <=> Reduced coenzyme F420 (R03025, EC 1.12.98.1). Catalysed by coenzyme F420 hydrogenase subunit beta: C2747_06775.
